One subsystem of AGORA2 Lactobacillus panis DSM 6035, a genome-scale metabolic model of Lactobacillus panis DSM 6035, version 2.01: 9 reactions and 8 genes.
Reactions are grouped by the subsystem they have in other AGORA2 strains.

reaction | equation | compartment | EC | gene rule | PMID
Glutamine-Fructose-6-Phosphate Transaminase | D-Fructose 6-phosphate + L-glutamine => D-Glucosamine 6-phosphate + L-glutamate | cytoplasm | 2.6.1.16 | FD32_RS01480 | -
UDP-N-Acetylglucosamine Diphosphorylase | N-Acetyl-D-glucosamine 1-phosphate + proton + UTP => Diphosphate + UDP-N-acetyl-alpha-D-glucosamine(2-) | cytoplasm | 2.7.7.23 | FD32_RS05180 and FD32_RS05180 | -
UDP-N-acetylglucosamine 2-epimerase | UDP-N-acetyl-alpha-D-glucosamine(2-) <=> UDP-N-acetyl-D-mannosamine | cytoplasm | 5.1.3.14 | FD32_RS00255 | -
beta-1,4-N-acetylmannosaminyltransferase | UDP-N-acetyl-D-mannosamine + Undecaprenyl diphospho N-acetyl-glucosamine <=> N-Acetyl-beta-D-mannosaminyl-1,4-N-acetyl-D- glucosaminyldiphosphoundecaprenol + proton + UDP | cytoplasm | 2.4.1.187 | - | -
UDP-N-acetyl-D-glucosamine 2-epimerase (Hydrolysis) | Water + UDP-N-acetyl-alpha-D-glucosamine(2-) <=> N-acetyl-D-mannosamine + proton + UDP | cytoplasm | 3.2.1.183, 5.1.3.14, 5.1.3.7 | FD32_RS00255 | -
N-Acetyl-D-Mannosamine Kinase | N-acetyl-D-mannosamine + ATP => N-acetyl-D-mannosamine 6-phosphate(2-) + ADP + proton | cytoplasm | 2.7.1.60 | FD32_RS03295 | -
UDP-N-Acetylglucosamine 4-Epimerase | UDP-N-acetyl-alpha-D-glucosamine(2-) <=> UDP-N-acetyl-D-galactosamine(2-) | cytoplasm | 5.1.3.7 | FD32_RS01800 | -
UDP-N-acetylglucosamine 1-carboxyvinyltransferase (EC 2.5.1.7) | Phosphoenolpyruvate + UDP-N-acetyl-alpha-D-glucosamine(2-) <=> hydrogenphosphate + UDP-N-acetyl-3-O-(1-carboxyvinyl)-D-glucosamine | cytoplasm | 2.5.1.7 | FD32_RS05230 or FD32_RS06715 | -
UDPgalactopyranose mutase | UDP-D-galactose(2-) => UDP-D-galacto-1,4-furanose | cytoplasm | 5.4.99.9 | FD32_RS04010 | -

Subsystem: Aminosugar metabolism